Pathway: Quorum sensing - Auritidibacter sp. NML130574
KEGG pathway aul02024
Organism: Auritidibacter sp. NML130574 (Prokaryotes > Bacteria > Actinomycetota > Auritidibacter)
Derived from the reference map by orthology, which does not show that the pathway is active here.
Only part of this genome's gene assignments is listed here.
Class: Cellular Processes > Cellular community - prokaryotes

Genes:
  DCC27_004715: 3-deoxy-7-phosphoheptulonate synthase class II [K01626; EC 2.5.1.54]
  DCC27_003135: anthranilate synthase component I [K01657; EC 4.1.3.27]
  DCC27_004730: long-chain fatty acid--CoA ligase [K01897; EC 6.2.1.3]
  DCC27_005980: long-chain fatty acid--CoA ligase [K01897; EC 6.2.1.3]
  DCC27_006255: long-chain fatty acid--CoA ligase [K01897; EC 6.2.1.3]
  DCC27_007950: long-chain fatty acid--CoA ligase [K01897; EC 6.2.1.3]
  DCC27_008895: AMP-dependent synthetase [K01897; EC 6.2.1.3]
  DCC27_010145: AMP-dependent synthetase [K01897; EC 6.2.1.3]
  DCC27_001860: ABC transporter ATP-binding protein [K02031]
  DCC27_009995: ABC transporter ATP-binding protein [K02031]
  DCC27_006275: ABC transporter permease subunit [K02054]
  secA (DCC27_001325): preprotein translocase subunit SecA [K03070; EC 7.4.2.8]
  secE (DCC27_000240): preprotein translocase subunit SecE [K03073]
  secG (DCC27_003340): preprotein translocase subunit SecG [K03075]
  secY (DCC27_000430): preprotein translocase subunit SecY [K03076]
  DCC27_002140: signal recognition particle protein [K03106; EC 3.6.5.4]
  ftsY (DCC27_002130): fused signal recognition particle receptor [K03110]
  yajC (DCC27_004315): preprotein translocase subunit YajC [K03210]
  yidC (DCC27_009520): YidC/Oxa1 family membrane protein insertase [K03217]
  ribD (DCC27_007705): bifunctional diaminohydroxyphosphoribosylaminopyrimidine deaminase/5-amino-6-(5-phosphoribosylamino)uracil reductase RibD [K11752; EC 3.5.4.26, 1.1.1.193]
  DCC27_009935: ABC transporter ATP-binding protein [K15583]
